Pathway: Glyoxylate and dicarboxylate metabolism - Parageobacillus sp. KH3-4
KEGG pathway parg00630
Organism: Parageobacillus sp. KH3-4 (Prokaryotes > Bacteria > Bacilli > Parageobacillus)
The steps and any description are KEGG's general ones. This genome's genes are matched to them by orthology.
Class: Metabolism > Carbohydrate metabolism

[Glyoxylate cycle (module M00012, complete in this genome)]
(1) Acetyl-CoA + Oxaloacetate <=> Citrate. Citrate + CoA <=> Acetyl-CoA + H2O + Oxaloacetate (R00351, EC 2.3.3.1, 2.3.3.5). Catalysed by citrate synthase: citA (PspKH34_01670); 2-methylcitrate synthase: citZ (PspKH34_07390).
(2) Citrate <=> cis-Aconitate. Citrate <=> cis-Aconitate + H2O (R01325, EC 4.2.1.3). Catalysed by aconitate hydratase A / 2-methylisocitrate dehydratase: citB (PspKH34_24580).
(3) cis-Aconitate <=> Isocitrate. Isocitrate <=> cis-Aconitate + H2O (R01900, EC 4.2.1.3). Catalysed by aconitate hydratase A / 2-methylisocitrate dehydratase: citB.
(4) Isocitrate => Glyoxylate. Isocitrate <=> Succinate + Glyoxylate (R00479, EC 4.1.3.1). Catalysed by isocitrate/methylisocitrate lyase: aceA (PspKH34_30620).
(5) Acetyl-CoA + Glyoxylate <=> (S)-Malate. (S)-Malate + CoA <=> Acetyl-CoA + H2O + Glyoxylate (R00472, EC 2.3.3.9). Catalysed by malate synthase: glcB (PspKH34_15810).
(6) (S)-Malate <=> Oxaloacetate. (S)-Malate + NAD+ <=> Oxaloacetate + NADH + H+ (R00342, EC 1.1.1.37). Catalysed by malate dehydrogenase: mdh (PspKH34_07410).

[Propanoyl-CoA metabolism, propanoyl-CoA => succinyl-CoA (module M00741, partly present)]
(1) Propanoyl-CoA => (S)-Methylmalonyl-CoA. ATP + Propanoyl-CoA + HCO3- <=> ADP + Orthophosphate + (S)-Methylmalonyl-CoA (R01859, EC 6.4.1.3). Catalysed by propionyl-CoA carboxylase beta subunit: PspKH34_11690.
(2) (S)-Methylmalonyl-CoA => (R)-Methylmalonyl-CoA. (R)-Methylmalonyl-CoA <=> (S)-Methylmalonyl-CoA (R02765, EC 5.1.99.1). Catalysed by methylmalonyl-CoA/ethylmalonyl-CoA epimerase: PspKH34_11680.
(3) (R)-Methylmalonyl-CoA <=> Succinyl-CoA (R00833, EC 5.4.99.2). Catalysed by methylmalonyl-CoA mutase: PspKH34_11590, PspKH34_11600.

[Further reactions]
  Acetyl-CoA => Acetoacetyl-CoA. 2 Acetyl-CoA <=> CoA + Acetoacetyl-CoA (R00238, EC 2.3.1.9). Catalysed by acetyl-CoA C-acetyltransferase: atoB (PspKH34_37090).
  (2S)-Ethylmalonyl-CoA <=> (2R)-Ethylmalonyl-CoA (R09979, EC 5.1.99.1). Catalysed by methylmalonyl-CoA/ethylmalonyl-CoA epimerase: PspKH34_11680.
  2-Phosphoglycolate => Glycolate. 2-Phosphoglycolate + H2O <=> Glycolate + Orthophosphate (R01334, EC 3.1.3.18). Catalysed by phosphoglycolate phosphatase: pfs (PspKH34_15390).
  Glycolate + Oxygen <=> Glyoxylate + Hydrogen peroxide (R00475, EC 1.1.3.15). Catalysed by glycolate dehydrogenase FAD-linked subunit: glcD (PspKH34_15800), PspKH34_34250; glycolate dehydrogenase FAD-binding subunit: glcE (PspKH34_15780); glycolate dehydrogenase iron-sulfur subunit: PspKH34_15790, glcF (PspKH34_34240).
  Hydrogen peroxide => Oxygen. 2 Hydrogen peroxide <=> Oxygen + 2 H2O (R00009, EC 1.11.1.6). Catalysed by catalase: katA (PspKH34_04400).
  Glycine => L-Serine. 5,10-Methylenetetrahydrofolate + Glycine + H2O <=> Tetrahydrofolate + L-Serine (R00945, EC 2.1.2.1). Catalysed by glycine hydroxymethyltransferase: glyA (PspKH34_36770).
  Hydroxypyruvate => D-Glycerate. D-Glycerate + NAD+ <=> Hydroxypyruvate + NADH + H+ (R01388, EC 1.1.1.26). Catalysed by glyoxylate reductase: PspKH34_05100.
  Glycine => Ammonia. Glycine + Tetrahydrofolate + NAD+ <=> 5,10-Methylenetetrahydrofolate + Ammonia + CO2 + NADH + H+ (R01221, EC 1.4.1.27). Catalysed by glycine cleavage system P protein (glycine dehydrogenase) subunit 1: gcvPA (PspKH34_11030); glycine cleavage system P protein (glycine dehydrogenase) subunit 2: gcvPB (PspKH34_11040); dihydrolipoyl dehydrogenase: bfmbC (PspKH34_11550), PspKH34_14400, pdhD (PspKH34_27590); glycine cleavage system T protein (aminomethyltransferase): gcvT (PspKH34_11020); glycine cleavage system H protein: gcvH (PspKH34_04760).
  Oxalate => Formate. Oxalate <=> Formate + CO2 (R00522, EC 4.1.1.2). Catalysed by oxalate decarboxylase: PspKH34_17170.
  Formate <=> CO2. Formate + NAD+ <=> H+ + CO2 + NADH (R00519, EC 1.17.1.9). Catalysed by formate dehydrogenase major subunit: fdhF (PspKH34_32850).
  Glycolate => Glyoxylate. Glycolate + Acceptor <=> Glyoxylate + Reduced acceptor (R00476, EC 1.1.99.14). Catalysed by glycolate dehydrogenase FAD-linked subunit: glcD, PspKH34_34250; glycolate dehydrogenase FAD-binding subunit: glcE; glycolate dehydrogenase iron-sulfur subunit: PspKH34_15790, glcF.
  Glycolate <=> Glyoxylate. Glycolate + NAD+ <=> Glyoxylate + NADH + H+ (R00717, EC 1.1.1.26). Catalysed by glyoxylate reductase: PspKH34_05100.
  L-Glutamate => L-Glutamine. ATP + L-Glutamate + Ammonia <=> ADP + Orthophosphate + L-Glutamine (R00253, EC 6.3.1.2). Catalysed by glutamine synthetase: glnA_1 (PspKH34_16980), glnA_2 (PspKH34_24790).
  D-Glycerate => 2-Phospho-D-glycerate. D-Glycerate + ATP <=> 2-Phospho-D-glycerate + ADP (R08572, EC 2.7.1.165). Catalysed by glycerate 2-kinase: glxK (PspKH34_37770).
  Acetate => Acetyl-CoA. ATP + Acetate + CoA <=> AMP + Diphosphate + Acetyl-CoA (R00235, EC 6.2.1.1). Catalysed by acetyl-CoA synthetase: PspKH34_06960, acsA (PspKH34_07070).
  4-Hydroxy-2-oxoglutarate <=> Pyruvate + Glyoxylate (R00470, EC 4.1.3.42). Catalysed by 2-dehydro-3-deoxyphosphogluconate aldolase / (4S)-4-hydroxy-2-oxoglutarate aldolase: PspKH34_21130.
  N-Formylderivatives => Formate. 10-Formyltetrahydrofolate + H2O <=> Formate + Tetrahydrofolate (R00944, EC 3.5.1.10). Catalysed by formyltetrahydrofolate deformylase: purU (PspKH34_18620).
  N-Formylderivatives => Formate. L-Formylkynurenine + H2O <=> Formate + L-Kynurenine (R01959, EC 3.5.1.9). Catalysed by arylformamidase: PspKH34_11740.
  meso-Tartaric acid <=> 2-Hydroxy-3-oxosuccinate. meso-Tartaric acid + NAD+ <=> 2-Hydroxy-3-oxosuccinate + NADH + H+ (R02545, EC 1.1.1.93). Catalysed by tartrate dehydrogenase/decarboxylase / D-malate dehydrogenase: ycsA (PspKH34_37430).
  (R,R)-Tartaric acid <=> 2-Hydroxy-3-oxosuccinate. (R,R)-Tartaric acid + NAD+ <=> 2-Hydroxy-3-oxosuccinate + NADH + H+ (R06180, EC 1.1.1.93). Catalysed by tartrate dehydrogenase/decarboxylase / D-malate dehydrogenase: ycsA.

[Compounds on the reference map, across all species]
Oxygen; CO2; Ammonia; Pyruvate; Acetyl-CoA; L-Glutamate; 2-Oxoglutarate; Hydrogen peroxide; Acetate; Oxaloacetate; Glycine; Succinate; Glyoxylate; Formate; L-Glutamine; L-Serine; Succinyl-CoA; Propanoyl-CoA; Glycerone phosphate; Butanoyl-CoA; (S)-Malate; Citrate; Glycolate; Hydroxypyruvate; 3-Phospho-D-glycerate; Oxalate; D-Glycerate; Glycolaldehyde; Isocitrate; Oxalyl-CoA; Acetoacetyl-CoA; cis-Aconitate; meso-Tartaric acid; 2-Phospho-D-glycerate; (S)-Methylmalonyl-CoA; Formyl-CoA; Crotonoyl-CoA; Pentanoyl-CoA; (R,R)-Tartaric acid; Dihydroxyfumarate; 2-Phosphoglycolate; 4-Hydroxy-2-oxoglutarate; 2-Hydroxy-3-oxopropanoate; D-Ribulose 1,5-bisphosphate; (R)-Methylmalonyl-CoA; Ethylene glycol; Mesaconate; 3-Ethylmalate; 3-Oxalomalate; 3-Propylmalate; Formyl phosphate; 2-Hydroxy-3-oxoadipate; 2-Hydroxy-3-oxosuccinate; trans-2,3-Epoxysuccinate; (R)-3-Hydroxybutanoyl-CoA; L-threo-3-Methylaspartate; L-Malyl-CoA; L-erythro-3-Methylmalyl-CoA; 2-Methylfumaryl-CoA; N-Formylderivatives; (2S)-Ethylmalonyl-CoA; (2S)-Methylsuccinyl-CoA; (2R)-Ethylmalonyl-CoA; D-Ribulose 1-phosphate

[Modules complete in this genome]
  Glyoxylate cycle (M00012)
  Glycine cleavage system (M00621)

[Related pathways]
  Glycolysis / Gluconeogenesis; Citrate cycle (TCA cycle); Pentose phosphate pathway; Ascorbate and aldarate metabolism; Fatty acid degradation; Purine metabolism; Alanine, aspartate and glutamate metabolism; Glycine, serine and threonine metabolism; Pyruvate metabolism; Carbon fixation by Calvin cycle; Vitamin B6 metabolism; Nitrogen metabolism
